(R)-pantothenate biosynthesis in Providencia rustigianii DSM 4541

Class: Cofactor biosynthesis. Proteins placed by automatic annotation (unreviewed entries).

Sub-pathway: (R)-pantoate from 3-methyl-2-oxobutanoate
Step 1 of 2: 3-methyl-2-oxobutanoate hydroxymethyltransferase (EC 2.1.2.11). Genes: panB (PROVRUST_07143, D1P4J1)
  (6R)-5,10-methylene-5,6,7,8-tetrahydrofolate + 3-methyl-2-oxobutanoate + H2O = 2-dehydropantoate + (6S)-5,6,7,8-tetrahydrofolate [RHEA:11824]
Step 2 of 2: 2-dehydropantoate 2-reductase (EC 1.1.1.169). Genes: panE (PROVRUST_07773, D1P6A7)
  (R)-pantoate + NADP(+) = 2-dehydropantoate + NADPH + H(+) [RHEA:16233]

Sub-pathway: beta-alanine from L-aspartate
Step 1 of 1: aspartate 1-decarboxylase (EC 4.1.1.11). Genes: panD (PROVRUST_07145, D1P4J3)
  L-aspartate + H(+) = beta-alanine + CO2 [RHEA:19497]

Sub-pathway: (R)-pantothenate from (R)-pantoate and beta-alanine
Step 1 of 1: pantoate--beta-alanine ligase (AMP-forming) (EC 6.3.2.1). Genes: panC (PROVRUST_07144, D1P4J2)
  (R)-pantoate + beta-alanine + ATP = (R)-pantothenate + AMP + diphosphate + H(+) [RHEA:10912]
